Phenylacetate degradation in Diaphorobacter ruginosibacter

Class: Aromatic compound metabolism. Proteins placed by automatic annotation (unreviewed entries).

Member: phenylacetate--CoA ligase (EC 6.2.1.30). Genes: paaF (H9K76_14725, A0A7G9RJS8)
  2-phenylacetate + ATP + CoA = phenylacetyl-CoA + AMP + diphosphate [RHEA:20956]
